Organism: Digitaria exilis
Source: MapMan bin assignment (PLAZA 5.0)

Genes assigned to this bin (8):
Dexi9A01G0011960, Dexi4A01G0011190, Dexi7B01G0009500, Dexi4B01G0011450, Dexi9B01G0016370, Dexi1B01G0011610, Dexi1A01G0026120, Dexi7A01G0008650

MapMan bin: Protein modification > phosphorylation > TKL protein kinase superfamily > protein kinase (LRR-II)
Identifier: 18.4.1.2
Parent bin: Protein modification > phosphorylation > TKL protein kinase superfamily
